Glutathione metabolism in Mucilaginibacter xinganensis

Class: Sulfur metabolism. Proteins placed by automatic annotation (unreviewed entries).

Member: gamma-glutamyltransferase (EC 2.3.2.2); glutathione gamma-glutamate hydrolase (EC 3.4.19.13). Genes: MuYL_4058 (A0A223P1C1)
  an N-terminal (5-L-glutamyl)-[peptide] + an alpha-amino acid = 5-L-glutamyl amino acid + an N-terminal L-alpha-aminoacyl-[peptide] [RHEA:23904]
  an S-substituted glutathione + H2O = an S-substituted L-cysteinylglycine + L-glutamate [RHEA:59468]
  glutathione + H2O = L-cysteinylglycine + L-glutamate [RHEA:28807]
